# Coenzyme metabolism > iron-sulfur cluster assembly machinery > plastidial SUF system > assembly phase > SUF-BCD scaffold complex

Organism: Zea mays
Source: MapMan bin assignment (PLAZA 5.0)

Coenzyme metabolism > iron-sulfur cluster assembly machinery > plastidial SUF system > assembly phase > SUF-BCD scaffold complex > component SUF-C (1):
LOC100273146

Coenzyme metabolism > iron-sulfur cluster assembly machinery > plastidial SUF system > assembly phase > SUF-BCD scaffold complex > component SUF-D (1):
LOC103634793

Identifier: 7.11.1.1.1
Parent bin: Coenzyme metabolism > iron-sulfur cluster assembly machinery > plastidial SUF system > assembly phase
Child terms with annotated genes: Coenzyme metabolism > iron-sulfur cluster assembly machinery > plastidial SUF system > assembly phase > SUF-BCD scaffold complex > component SUF-C (1); Coenzyme metabolism > iron-sulfur cluster assembly machinery > plastidial SUF system > assembly phase > SUF-BCD scaffold complex > component SUF-D (1)
